Molybdopterin biosynthesis in Anopheles sinensis

Class: Cofactor biosynthesis. Proteins placed by automatic annotation (unreviewed entries).

Member: molybdopterin synthase (EC 2.8.1.12). Genes: Mocs2 (A0A084VKC3)
  2 [molybdopterin-synthase sulfur-carrier protein]-C-terminal-Gly-aminoethanethioate + cyclic pyranopterin phosphate + H2O = molybdopterin + 2 [molybdopterin-synthase sulfur-carrier protein]-C-terminal Gly-Gly + 2 H(+) [RHEA:26333]
Member: molybdopterin molybdotransferase (EC 2.10.1.1); molybdopterin adenylyltransferase (EC 2.7.7.75). Genes: ASIC003328 (A0A084VE23)
  adenylyl-molybdopterin + molybdate = Mo-molybdopterin + AMP + H(+) [RHEA:35047]
  molybdopterin + ATP + H(+) = adenylyl-molybdopterin + diphosphate [RHEA:31331]
Member: cyclic pyranopterin monophosphate synthase (EC 4.6.1.17); GTP 3',8-cyclase (EC 4.1.99.22). Genes: ASIC019021 (A0A084WL84)
  (8S)-3',8-cyclo-7,8-dihydroguanosine 5'-triphosphate = cyclic pyranopterin phosphate + diphosphate [RHEA:49580]
  GTP + AH2 + S-adenosyl-L-methionine = (8S)-3',8-cyclo-7,8-dihydroguanosine 5'-triphosphate + 5'-deoxyadenosine + L-methionine + A + H(+) [RHEA:49576]
